Organism: Streptomyces chattanoogensis. Proteins placed by automatic annotation (unreviewed entries).

Sub-pathway: L-ectoine from L-aspartate 4-semialdehyde
Step 1 of 3: diaminobutyrate--2-oxoglutarate transaminase (EC 2.6.1.76). Genes: ADL29_31405 (A0A0N0XTK3)
  L-2,4-diaminobutanoate + 2-oxoglutarate = L-aspartate 4-semialdehyde + L-glutamate [RHEA:11160]
Step 2 of 3: diaminobutyrate acetyltransferase (EC 2.3.1.178). Genes: ectA (ADL29_31410, A0A0N1JWC8)
  L-2,4-diaminobutanoate + acetyl-CoA = (2S)-4-acetamido-2-aminobutanoate + CoA + H(+) [RHEA:16901]
Step 3 of 3: ectoine synthase (EC 4.2.1.108). Genes: ectC (ADL29_31400, A0A0N0GWH3)
  (2S)-4-acetamido-2-aminobutanoate = L-ectoine + H2O [RHEA:17281]

Pathway: ectoine biosynthesis (amine and polyamine biosynthesis) in Streptomyces chattanoogensis.
